Styrene degradation - Mycolicibacterium arabiense
KEGG pathway marz00643
Organism: Mycolicibacterium arabiense (Prokaryotes > Bacteria > Actinomycetota > Mycolicibacterium)
Genes are placed on KEGG's reference pathway by orthology. The organism may not use every step.
Class: Metabolism > Xenobiotics biodegradation and metabolism

[Reactions]
- Homogentisate => 4-Maleylacetoacetate. Homogentisate + Oxygen <=> 4-Maleylacetoacetate (R02519, EC 1.13.11.5). Catalysed by homogentisate 1,2-dioxygenase: hmgA (MARA_22700).
- Acrylonitrile => Acrylamide. Acrylamide <=> Acrylonitrile + H2O (R05379, EC 4.2.1.84). Catalysed by nitrile hydratase subunit alpha: nthA (MARA_21480); nitrile hydratase subunit beta: MARA_21470.
- Acrylamide => Acrylic acid. Acrylic acid + Ammonia <=> Acrylamide + H2O (R05551, EC 3.5.1.4). Catalysed by amidase: amiE (MARA_02400), MARA_08570, MARA_18290, MARA_38700, MARA_40290, MARA_40320, MARA_41170, MARA_60570.
- Phenylacetonitrile => 2-Phenylacetamide. Phenylacetonitrile + H2O <=> 2-Phenylacetamide (R07854, EC 4.2.1.84). Catalysed by nitrile hydratase subunit alpha: nthA; nitrile hydratase subunit beta: MARA_21470.
- 2-Phenylacetamide => Phenylacetic acid. 2-Phenylacetamide + H2O <=> Phenylacetic acid + Ammonia (R02540, EC 3.5.1.4). Catalysed by amidase: amiE, MARA_08570, MARA_18290, MARA_38700, MARA_40290, MARA_40320, MARA_41170, MARA_60570.
- Phenylacetonitrile => Phenylacetic acid. Phenylacetonitrile + 2 H2O <=> Phenylacetic acid + Ammonia (R07855, EC 3.5.5.1). Catalysed by nitrilase: MARA_23190.
